# RNA processing > pre-mRNA splicing > U2-type-intron-specific major spliceosome > U4/U6 small nuclear ribonucleoprotein particle (snRNP) > protein factor (NHP2L1/SNU13)

Organism: Vanilla planifolia
Source: MapMan bin assignment (PLAZA 5.0)

Genes assigned to this bin (4):
HPP92_010463 HPP92_017406 HPP92_017418 HPP92_019461

Identifier: 16.2.1.3.4
Parent bin: RNA processing > pre-mRNA splicing > U2-type-intron-specific major spliceosome > U4/U6 small nuclear ribonucleoprotein particle (snRNP)
